# LOC103340794 targets

Organism: Prunus mume
Source: PlantRegMap
Method: promoter motif matches that lie in conserved elements or pass the FunTFBS conservation filter

Targets with a functional binding site (FunTFBS) (9):
LOC103320195, LOC103329690, LOC103330120, LOC103333135, LOC103334432, LOC103341325, LOC103341464, LOC107880698, LOC107881903

Targets with a motif in a conserved element (136):
LOC103318668, LOC103319168, LOC103319441, LOC103319704, LOC103320034, LOC103320136, LOC103320169, LOC103320339, LOC103320343, LOC103320912, LOC103321047, LOC103321189, LOC103321757, LOC103321828, LOC103321855, LOC103321905, LOC103322013, LOC103322251, LOC103322637, LOC103322854, LOC103323103, LOC103323115, LOC103323249, LOC103323275, LOC103323414,
LOC103323795, LOC103324026, LOC103324063, LOC103324343, LOC103324415, LOC103324693, LOC103324782, LOC103324998, LOC103325043, LOC103325092, LOC103325097, LOC103325103, LOC103325136, LOC103325850, LOC103326066, LOC103326260, LOC103326439, LOC103326624, LOC103327141, LOC103327253, LOC103327263, LOC103327317, LOC103327894, LOC103328090, LOC103328544,
LOC103328766, LOC103329427, LOC103329484, LOC103329526, LOC103329619, LOC103329770, LOC103329771, LOC103330145, LOC103330267, LOC103330391, LOC103330542, LOC103331089, LOC103331263, LOC103331703, LOC103331794, LOC103332251, LOC103332474, LOC103332639, LOC103332664, LOC103332775, LOC103333108, LOC103333290, LOC103333386, LOC103333544, LOC103333676,
LOC103333885, LOC103334060, LOC103334225, LOC103334790, LOC103335230, LOC103335339, LOC103335502, LOC103335686, LOC103336221, LOC103336257, LOC103336258, LOC103336947, LOC103337059, LOC103337137, LOC103337272, LOC103337291, LOC103338227, LOC103338321, LOC103338421, LOC103338730, LOC103338850, LOC103338870, LOC103338947, LOC103338965, LOC103339141,
LOC103339245, LOC103339295, LOC103339429, LOC103339833, LOC103339974, LOC103339989, LOC103340057, LOC103340197, LOC103340270, LOC103340292, LOC103340355, LOC103340551, LOC103340901, LOC103341030, LOC103341098, LOC103341182, LOC103341276, LOC103341357, LOC103341736, LOC103342120, LOC103342561, LOC103343282, LOC103343284, LOC103344681, LOC103344699,
LOC107880148, LOC107880342, LOC107880548, LOC107880640, LOC107880701, LOC107881263, LOC107881485, LOC107881580, TRNAF-GAA, TRNAL-UAA, TRNAT-AGU

Product: NAC domain-containing protein 75-like
